One subsystem of EMBL GEMs bacterium A52C2, a genome-scale metabolic model of bacterium A52C2: 127 reactions and 104 genes.
The model file names no subsystems; reactions are grouped by the subsystem or pathway that their identifiers have in BiGG, VMH, KEGG or MetaCyc, so a group may be only a fragment of its pathway.

1. Acyl-carrier protein synthase, EC 2.7.8.7
   Apoprotein + CoA -> Acyl carrier protein + H+ + Adenosine 3',5'-bisphosphate  (cytosol)
   Genes: WP_092497488.1 or WP_092499475.1

2. 4-aminobenzoate synthase, EC 4.1.3.38
   4-amino-4-deoxychorismate -> 4-Aminobenzoate + H+ + Pyruvate  (cytosol)
   Genes: WP_092495566.1

3. Dihydropteroate synthase, EC 2.5.1.15
   4-Aminobenzoate + 6-hydroxymethyl-dihydropterin pyrophosphate -> Dihydropteroate + Diphosphate  (cytosol)
   Genes: WP_092495123.1

4. Dihydrofolate synthase, EC 6.3.2.17
   ATP + Dihydropteroate + L-Glutamate -> ADP + 7,8-Dihydrofolate + H+ + Phosphate  (cytosol)
   Genes: WP_092496208.1

5. Dihydrofolate reductase, EC 1.5.1.3
   7,8-Dihydrofolate + H+ + NADPH <-> NADP+ + 5,6,7,8-Tetrahydrofolate  (cytosol)
   Genes: WP_092495363.1 or WP_092496029.1

6. 1-deoxy-D-xylulose 5-phosphate synthase, EC 2.2.1.7
   Glyceraldehyde 3-phosphate + H+ + Pyruvate -> CO2 + 1-deoxy-D-xylulose 5-phosphate  (cytosol)
   Genes: WP_092494921.1

7. 1-deoxy-D-xylulose reductoisomerase, EC 1.1.1.267
   1-deoxy-D-xylulose 5-phosphate + H+ + NADPH -> 2-C-methyl-D-erythritol 4-phosphate + NADP+  (cytosol)
   Genes: WP_092496801.1

8. 2-C-methyl-D-erythritol 4-phosphate cytidylyltransferase, EC 2.7.7.60
   2-C-methyl-D-erythritol 4-phosphate + CTP + H+ -> 4-(cytidine 5'-diphospho)-2-C-methyl-D-erythritol + Diphosphate  (cytosol)

9. 4-(cytidine 5'-diphospho)-2-C-methyl-D-erythritol kinase, EC 2.7.1.148
   4-(cytidine 5'-diphospho)-2-C-methyl-D-erythritol + ATP -> 2-phospho-4-(cytidine 5'-diphospho)-2-C-methyl-D-erythritol + ADP + H+  (cytosol)
   Genes: WP_092494760.1

10. 2-C-methyl-D-erythritol 2,4-cyclodiphosphate synthase, EC 4.6.1.12
   2-phospho-4-(cytidine 5'-diphospho)-2-C-methyl-D-erythritol -> 2-C-methyl-D-erythritol 2,4-cyclodiphosphate + CMP  (cytosol)
   Genes: WP_092498727.1

11. 2C-methyl-D-erythritol 2,4 cyclodiphosphate dehydratase
   2-C-methyl-D-erythritol 2,4-cyclodiphosphate + NADH -> 1-hydroxy-2-methyl-2-(E)-butenyl 4-diphosphate + H2O + NAD+  (cytosol)
   Genes: WP_092495656.1 or WP_092496154.1

12. 1-hydroxy-2-methyl-2-(E)-butenyl 4-diphosphate reductase (dmpp), EC 1.17.1.2
   H+ + 1-hydroxy-2-methyl-2-(E)-butenyl 4-diphosphate + NADH -> Dimethylallyl diphosphate + H2O + NAD+  (cytosol)
   Genes: WP_092495165.1 or WP_092496449.1

13. Dimethylallyltranstransferase, EC 2.5.1.1
   Dimethylallyl diphosphate + Isopentenyl diphosphate -> Geranyl diphosphate + Diphosphate  (cytosol)
   Genes: WP_092494758.1 or WP_092494920.1

14. Geranyltranstransferase, EC 2.5.1.10
   Geranyl diphosphate + Isopentenyl diphosphate -> Farnesyl diphosphate + Diphosphate  (cytosol)
   Genes: WP_092494758.1 or WP_092494920.1 or WP_092494925.1

15. Heme O synthase, EC 2.5.1.-
   Farnesyl diphosphate + H2O + Protoheme -> Heme O + Diphosphate  (cytosol)
   Genes: WP_092494722.1

16. Octaprenyl pyrophosphate synthase, EC 2.5.1.90
   Farnesyl diphosphate + 5 Isopentenyl diphosphate -> All-trans-Octaprenyl diphosphate + 5 Diphosphate  (cytosol)
   Genes: WP_092494758.1

17. 1,4-dihydroxy-2-naphthoate octaprenyltransferase, EC 2.5.1.74
   1,4-Dihydroxy-2-naphthoate + H+ + All-trans-Octaprenyl diphosphate -> 2-Demethylmenaquinol 8 + CO2 + Diphosphate  (cytosol)

18. S-adenosylmethione:2-demthylmenaquinole methyltransferase (menaquinone 8), EC 2.1.1.163
   2-Demethylmenaquinol 8 + S-Adenosyl-L-methionine -> S-Adenosyl-L-homocysteine + H+ + Menaquinol 8  (cytosol)
   Genes: WP_092496568.1

19. Hydroxybenzoate octaprenyltransferase, EC 2.5.1.39
   4-Hydroxybenzoate + All-trans-Octaprenyl diphosphate -> 3-Octaprenyl-4-hydroxybenzoate + Diphosphate  (cytosol)
   Genes: WP_092494712.1

20. Octaprenyl-hydroxybenzoate decarboxylase, EC 4.1.1.98
   3-Octaprenyl-4-hydroxybenzoate + H+ -> 2-Octaprenylphenol + CO2  (cytosol)

21. 2-Octaprenylphenol hydroxylase
   2-Octaprenylphenol + 0.5 O2 -> 2-Octaprenyl-6-hydroxyphenol  (cytosol)
   Genes: WP_092496477.1

22. Undecaprenyl diphosphate synthase, EC 2.5.1, 2.5.1.31, 2.5.1.
   Farnesyl diphosphate + 8 Isopentenyl diphosphate -> 8 Diphosphate + Undecaprenyl diphosphate  (cytosol)
   Genes: WP_092496989.1

23. 1-hydroxy-2-methyl-2-(E)-butenyl 4-diphosphate reductase (ipdp), EC 1.17.1.2
   H+ + 1-hydroxy-2-methyl-2-(E)-butenyl 4-diphosphate + NADH -> H2O + Isopentenyl diphosphate + NAD+  (cytosol)
   Genes: WP_092495165.1 or WP_092496449.1

24. Pyridoxine 5'-phosphate synthase
   1-deoxy-D-xylulose 5-phosphate + NAD+ + O-Phospho-4-hydroxy-L-threonine -> CO2 + H+ + 2 H2O + NADH + Pyridoxine 5'-phosphate + Phosphate  (cytosol)

25. Pyridoxine 5'-phosphate oxidase, EC 1.4.3.5
   O2 + Pyridoxine 5'-phosphate -> Hydrogen peroxide + Pyridoxal 5'-phosphate  (cytosol)
   Genes: WP_092494786.1

26. D-alanine transaminase
   D-Alanine + Pyridoxal 5'-phosphate -> Pyridoxamine 5'-phosphate + Pyruvate  (cytosol)
   Genes: WP_092495601.1

27. Hypothetical enyme, EC 3.1.3.74
   H2O + Pyridoxamine 5'-phosphate -> Phosphate + Pyridoxamine  (cytosol)

28. Pyridoxamine kinase, EC 2.7.1.35
   ATP + Pyridoxamine -> ADP + H+ + Pyridoxamine 5'-phosphate  (cytosol)
   Genes: WP_092497465.1

29. Pyridoxamine 5'-phosphate oxidase, EC 1.4.3.5
   H2O + O2 + Pyridoxamine 5'-phosphate -> Hydrogen peroxide + Ammonium + Pyridoxal 5'-phosphate  (cytosol)
   Genes: WP_092494786.1

30. Alanine transaminase
   L-Alanine + Pyridoxal 5'-phosphate -> Pyridoxamine 5'-phosphate + Pyruvate  (cytosol)
   Genes: WP_092495601.1

31. Pyridoxal 5-phosphate phosphatase, EC 3.1.3.74
   H2O + Pyridoxal 5'-phosphate -> Phosphate + Pyridoxal  (cytosol)
   Genes: WP_092497465.1

32. Pyridoxal kinase, EC 2.7.1.35
   ATP + Pyridoxal -> ADP + H+ + Pyridoxal 5'-phosphate  (cytosol)
   Genes: WP_092497465.1

33. Pyridoxine 5-phosphate phosphatase, EC 3.1.3.74
   H2O + Pyridoxine 5'-phosphate -> Phosphate + Pyridoxine  (cytosol)
   Genes: WP_092497465.1

34. Pyridoxine kinase, EC 2.7.1.35
   ATP + Pyridoxine -> ADP + H+ + Pyridoxine 5'-phosphate  (cytosol)
   Genes: WP_092497465.1

35. S-adenosylmethione:2-demethylmenaquinone methyltransferase
   2-Demethylmenaquinone 8 + S-Adenosyl-L-methionine -> S-Adenosyl-L-homocysteine + H+ + Menaquinone 8  (cytosol)
   Genes: WP_092496568.1 or WP_092499057.1

36. Biotin synthase, EC 2.8.1.6
   Dethiobiotin + 2 Sulfur <-> Biotin + Hydrogen sulfide  (cytosol)

37. Cyclic pyranopterin monophosphate synthase, EC 4.1.99.18
   GTP + H2O -> Cyclic pyranopterin monophosphate + Diphosphate  (cytosol)

38. Molybdopterin synthase
   Cyclic pyranopterin monophosphate + Cu2+ + 2 MoaD Protein with thiocarboxylate -> 5 H+ + 2 MoaD Protein with carboxylate + Molybdopterin  (cytosol)
   Genes: WP_092494991.1 and WP_092495183.1

39. Molybdopterin synthase sulfurylase
   ATP + H+ + MoaD Protein with carboxylate -> MoaD Protein with bound AMP + Diphosphate  (cytosol)

40. MoaD sulfuration (nadh, assumed)
   IscS with bound sulfur + MoaD Protein with bound AMP + NADH -> AMP + IscS sulfur acceptor protein + MoaD Protein with thiocarboxylate + NAD+  (cytosol)

41. ISC Cysteine desulfuration
   L-Cysteine + IscS sulfur acceptor protein -> L-Alanine + IscS with bound sulfur  (cytosol)
   Genes: WP_092495438.1

42. Molybdopterin adenylyltransferase, EC 2.7.7.75
   ATP + H+ + Molybdopterin -> Adenylated molybdopterin + Diphosphate  (cytosol)
   Genes: WP_092494751.1

43. Bis-molybdenum cofactor synthase
   Molybdenum cofactor + Adenylated molybdopterin -> AMP + Bis-molybdenum cofactor + Cu2+  (cytosol)
   Genes: WP_092496787.1

44. Bis-molybdopterin guanine dinucleotide synthase (single GDP)
   Bis-molybdenum cofactor + GTP + H+ -> Bis-molybdopterin mono-guanine dinucleotide + Diphosphate  (cytosol)
   Genes: WP_092496885.1

45. Bis-molybdopterin guanine dinucleotide synthase
   Bis-molybdopterin mono-guanine dinucleotide + GTP + H+ -> Bis-molybdopterin guanine dinucleotide + Diphosphate  (cytosol)
   Genes: WP_092496885.1

46. Molybdenum cofactor synthase
   2 H+ + Molybdate + Adenylated molybdopterin -> AMP + Cu2+ + H2O + Molybdenum cofactor  (cytosol)
   Genes: WP_092496787.1

47. 3,4-Dihydroxy-2-butanone-4-phosphate synthase, EC 4.1.99.12
   D-Ribulose 5-phosphate -> 3,4-dihydroxy-2-butanone 4-phosphate + Formate + H+  (cytosol)
   Genes: WP_092496348.1

48. Riboflavin synthase, EC 2.5.1.78
   4-(1-D-Ribitylamino)-5-aminouracil + 3,4-dihydroxy-2-butanone 4-phosphate -> 6,7-Dimethyl-8-(1-D-ribityl)lumazine + 2 H2O + Phosphate  (cytosol)
   Genes: WP_092495298.1

49. Riboflavin synthase, EC 2.5.1.9
   2 6,7-Dimethyl-8-(1-D-ribityl)lumazine -> 4-(1-D-Ribitylamino)-5-aminouracil + Riboflavin  (cytosol)
   Genes: WP_092495298.1 or WP_092495299.1

50. Riboflavin kinase, EC 2.7.1.26
   ATP + Riboflavin -> ADP + FMN + H+  (cytosol)
   Genes: WP_092494706.1 or WP_092495228.1

51. FMN adenylyltransferase, EC 2.7.7.2
   ATP + FMN + H+ -> FAD + Diphosphate  (cytosol)
   Genes: WP_092494706.1

52. FMN reductase, EC 1.5.1.42
   FMN + H+ + NADH -> Reduced FMN + NAD+  (cytosol)
   Genes: WP_092494816.1

53. 1,4-dihydroxy-2-napthoyl-CoA synthase
   H+ + O-Succinylbenzoyl-CoA -> 1,4-dihydroxy-2-napthoyl-CoA + H2O  (cytosol)

54. 1,4-dihydroxy-2-napthoyl-CoA thioesterase
   1,4-dihydroxy-2-napthoyl-CoA + H2O -> CoA + 1,4-Dihydroxy-2-naphthoate + H+  (cytosol)
   Genes: WP_092494602.1

55. 1-Deoxy-D-xylulose kinase, EC 2.7.1
   ATP + 1-deoxy-D-xylulose -> ADP + 1-deoxy-D-xylulose 5-phosphate + H+  (cytosol)
   Genes: WP_092495353.1 or WP_092497523.1

56. Erythrose 4-phosphate dehydrogenase, EC 1.2.1.72
   D-Erythrose 4-phosphate + H2O + NAD+ <-> 4-Phospho-D-erythronate + 2 H+ + NADH  (cytosol)
   Genes: WP_092494578.1

57. Erythronate 4-phosphate (4per) dehydrogenase, EC 1.1.1.290
   4-Phospho-D-erythronate + NAD+ <-> H+ + NADH + 2-Oxo-3-hydroxy-4-phosphobutanoate  (cytosol)

58. O-Phospho-4-hydroxy-L-threonine:2-oxoglutarate aminotransferase, EC 2.6.1.52
   L-Glutamate + 2-Oxo-3-hydroxy-4-phosphobutanoate <-> 2-Oxoglutarate + O-Phospho-4-hydroxy-L-threonine  (cytosol)

59. 4-Hydroxy-L-threonine synthase, EC 4.2.3.1
   H2O + O-Phospho-4-hydroxy-L-threonine -> 4-Hydroxy-L-threonine + Phosphate  (cytosol)
   Genes: WP_092494734.1

60. GDP diphosphokinase, EC 2.7.6.5
   ATP + GDP -> AMP + H+ + Guanosine 3',5'-bis(diphosphate)  (cytosol)
   Genes: WP_092497492.1

61. Guanosine-3',5'-bis(diphosphate) 3'-diphosphatase, EC 3.1.7.2
   H2O + Guanosine 3',5'-bis(diphosphate) -> GDP + Diphosphate  (cytosol)
   Genes: WP_092497492.1

62. Gamma-glutamylcysteine synthetase, EC 6.3.2.2
   ATP + L-Cysteine + L-Glutamate -> ADP + Gamma-L-Glutamyl-L-cysteine + H+ + Phosphate  (cytosol)

63. Glutathione synthetase, EC 6.3.2.3
   ATP + Gamma-L-Glutamyl-L-cysteine + Glycine -> ADP + Reduced glutathione + H+ + Phosphate  (cytosol)
   Genes: WP_092496082.1 or WP_092496312.1

64. Formaldehyde glutathione ligase (spontaneous), EC 4.4.1.22
   Formaldehyde + Reduced glutathione <-> Hydroxymethylglutathione  (cytosol)
   Genes: none (spontaneous)

65. Formaldehyde dehydrogenase, EC 1.1.1, 1.1.1.284
   Hydroxymethylglutathione + NAD+ <-> S-Formylglutathione + H+ + NADH  (cytosol)
   Genes: WP_092497069.1

66. S-Formylglutathione hydralase, EC 3.1.2.12
   S-Formylglutathione + H2O -> Formate + Reduced glutathione + H+  (cytosol)
   Genes: WP_092499385.1

67. Glutathione oxidoreductase, EC 1.8.1.7
   Oxidized glutathione + H+ + NADPH <-> 2 Reduced glutathione + NADP+  (cytosol)
   Genes: WP_092496265.1 or WP_092499363.1

68. Glutathione hydralase (periplasmic), EC 3.4.19, 3.4.19.13
   Reduced glutathione + H2O -> Cys-Gly + L-Glutamate  (periplasm)

69. GTP cyclohydrolase I, EC 3.5.4.16
   GTP + H2O -> 2-Amino-4-hydroxy-6-(erythro-1,2,3-trihydroxypropyl)dihydropteridine triphosphate + Formate + H+  (cytosol)
   Genes: WP_092495361.1 or WP_092498749.1

70. Dihydroneopterin triphosphate pyrophosphatase, EC 3.6.1.67
   2-Amino-4-hydroxy-6-(erythro-1,2,3-trihydroxypropyl)dihydropteridine triphosphate + H2O -> Dihydroneopterin monophosphate + H+ + Diphosphate  (cytosol)
   Genes: WP_092496483.1 or WP_092498363.1 or WP_092498799.1

71. Dihydroneopterin monophosphate dephosphorylase, EC 3.6.1.-
   Dihydroneopterin monophosphate + H2O -> Dihydroneopterin + Phosphate  (cytosol)
   Genes: WP_092496483.1 or WP_092496930.1 or WP_092498363.1

72. Dihydroneopterin aldolase reversible, EC 4.1.2.25
   Dihydroneopterin <-> 6-hydroxymethyl dihydropterin + Glycolaldehyde  (cytosol)
   Genes: WP_092495425.1 or WP_092496856.1

73. 6-hydroxymethyl-dihydropterin pyrophosphokinase, EC 2.7.6.3
   6-hydroxymethyl dihydropterin + ATP -> 6-hydroxymethyl-dihydropterin pyrophosphate + AMP + H+  (cytosol)
   Genes: WP_092495122.1

74. GTP cyclohydrolase II (25drapp), EC 3.5.4.25
   GTP + 3 H2O -> 2,5-Diamino-6-(ribosylamino)-4-(3H)-pyrimidinone 5'-phosphate + Formate + 2 H+ + Diphosphate  (cytosol)
   Genes: WP_092496348.1

75. Diaminohydroxyphosphoribosylaminopryrimidine deaminase (25drapp), EC 3.5.4.26
   2,5-Diamino-6-(ribosylamino)-4-(3H)-pyrimidinone 5'-phosphate + H+ + H2O -> 5-Amino-6-(5'-phosphoribosylamino)uracil + Ammonium  (cytosol)
   Genes: WP_092496349.1

76. 5-amino-6-(5-phosphoribosylamino)uracil reductase, EC 1.1.1.193
   5-Amino-6-(5'-phosphoribosylamino)uracil + H+ + NADPH -> 5-Amino-6-(5'-phosphoribitylamino)uracil + NADP+  (cytosol)
   Genes: WP_092496349.1

77. Pyrimidine phosphatase, EC 3.1.3.-
   5-Amino-6-(5'-phosphoribitylamino)uracil + H2O -> 4-(1-D-Ribitylamino)-5-aminouracil + Phosphate  (cytosol)

78. GTP diphosphokinase, EC 2.7.6.5
   ATP + GTP -> AMP + Guanosine 3'-diphosphate 5'-triphosphate + H+  (cytosol)
   Genes: WP_092495550.1 or WP_092497492.1

79. Guanosine 3'-diphosphate 5'-triphosphate 3'-diphosphatase, EC 3.1.7.2
   Guanosine 3'-diphosphate 5'-triphosphate + H2O -> GTP + Diphosphate  (cytosol)
   Genes: WP_092497492.1

80. Hydroxyethylthiazole kinase, EC 2.7.1.50
   4-Methyl-5-(2-hydroxyethyl)-thiazole + ATP -> 4-Methyl-5-(2-phosphoethyl)-thiazole + ADP + H+  (cytosol)
   Genes: WP_092499030.1

81. Thiamine-phosphate diphosphorylase, EC 2.5.1.3
   2-Methyl-4-amino-5-hydroxymethylpyrimidine diphosphate + 4-Methyl-5-(2-phosphoethyl)-thiazole + H+ -> Diphosphate + Thiamin monophosphate  (cytosol)
   Genes: WP_092495959.1 or WP_092499028.1 or WP_092499196.1

82. Thiamine-phosphate kinase, EC 2.7.4.16
   ATP + Thiamin monophosphate -> ADP + Thiamine diphosphate  (cytosol)
   Genes: WP_092495296.1

83. Hydroxymethylpyrimidine kinase (ATP), EC 2.7.1.49
   4-Amino-5-hydroxymethyl-2-methylpyrimidine + ATP -> 4-Amino-2-methyl-5-phosphomethylpyrimidine + ADP + H+  (cytosol)
   Genes: WP_092495959.1 or WP_092497465.1

84. Phosphomethylpyrimidine kinase, EC 2.7.4.7
   4-Amino-2-methyl-5-phosphomethylpyrimidine + ATP -> 2-Methyl-4-amino-5-hydroxymethylpyrimidine diphosphate + ADP  (cytosol)
   Genes: WP_092495959.1

85. Isochorismate synthase, EC 5.4.4.2
   Chorismate <-> Isochorismate  (cytosol)

86. Isochorismatase, EC 3.3.2.1
   H2O + Isochorismate -> 2,3-Dihydro-2,3-dihydroxybenzoate + Pyruvate  (cytosol)
   Genes: WP_092499726.1

87. 2,3-dihydro-2,3-dihydroxybenzoate dehydrogenase, EC 1.3.1.28
   2,3-Dihydro-2,3-dihydroxybenzoate + NAD+ <-> 2,3-Dihydroxybenzoate + H+ + NADH  (cytosol)
   Genes: WP_092496578.1 or WP_092497231.1

88. 2,3-dihydroxybenzoate adenylate synthase, EC 2.7.7.58
   2,3-Dihydroxybenzoate + ATP + H+ -> (2,3-Dihydroxybenzoyl)adenylate + Diphosphate  (cytosol)

89. Enterochelin synthase
   3 (2,3-Dihydroxybenzoyl)adenylate + 3 L-seryl-AMP -> 6 AMP + Enterochelin + 6 H+  (cytosol)

90. Lipoyl(octanoyl) transferase
   H+ + Octanoyl-ACP (n-C8:0ACP) -> Acyl carrier protein + Octanoate (protein bound)  (cytosol)
   Genes: WP_092497339.1

91. Lipoate synthase
   [4Fe-4S] iron-sulfur cluster + 2 S-Adenosyl-L-methionine + H+ + NAD+ + Octanoate (protein bound) -> [2Fe-2S] iron-sulfur cluster + 2 5'-Deoxyadenosine + 2 Fe2+ + Lipoate (protein bound) + 2 L-Methionine + NADH  (cytosol)
   Genes: WP_092498841.1

92. Biotin synthase
   [2Fe-2S] iron-sulfur cluster + S-Adenosyl-L-methionine + Dethiobiotin -> [2Fe-1S] desulfurated iron-sulfur cluster + Biotin + 5'-Deoxyadenosine + H+ + L-Methionine  (cytosol)

93. SUF [2Fe-2S] regeneration
   [2Fe-1S] desulfurated iron-sulfur cluster + ATP + H2O + SufBCD scaffold complex + SufSE with bound sulfur -> ADP + 5 H+ + Phosphate + SufBCD with bound [2Fe-2S] cluster + SufSE sulfur acceptor complex  (cytosol)
   Genes: WP_092495434.1 and WP_092495435.1 and WP_092495436.1 and WP_092495437.1 and WP_092498183.1

94. SUF [2Fe-2S] Synthesis II
   ATP + FADH2 + 2 Fe2+ + H2O + SufBCD with bound [2Fe-2S] cluster + 2 SufSE with bound sulfur -> ADP + FAD + 7 H+ + Phosphate + SufBCD with two bound [2Fe-2S] clusters + 2 SufSE sulfur acceptor complex  (cytosol)

95. SUF [4Fe-4S] Reduction
   FADH2 + 2 H+ + SufBCD with two bound [2Fe-2S] clusters -> FAD + SufBCD with bound [4Fe-4S] cluster  (cytosol)
   Genes: WP_092495435.1 and WP_092495436.1 and WP_092495437.1

96. SUF [4Fe-4S] Transfer
   4 H+ + SufBCD with bound [4Fe-4S] cluster -> [4Fe-4S] iron-sulfur cluster + SufBCD scaffold complex  (cytosol)
   Genes: WP_092495432.1 and WP_092495435.1 and WP_092495436.1 and WP_092495437.1

97. SUF Cysteine desulfuration
   L-Cysteine + SufSE sulfur acceptor complex -> L-Alanine + SufSE with bound sulfur  (cytosol)
   Genes: WP_092495434.1 and WP_092498183.1

98. SUF [2Fe-2S] Transfer
   4 H+ + SufBCD with bound [2Fe-2S] cluster -> [2Fe-2S] iron-sulfur cluster + SufBCD scaffold complex  (cytosol)
   Genes: WP_092495432.1 and WP_092495435.1 and WP_092495436.1 and WP_092495437.1

99. 5'-deoxyadenosine nuclosidase
   5'-Deoxyadenosine + H2O -> 5'-deoxyribose + Adenine  (cytosol)

100. Ferrochelatase, EC 4.99.1.1
   Fe2+ + Protoporphyrin -> 2 H+ + Protoheme  (cytosol)
   Genes: WP_092499337.1

101. Sirohydrochlorin ferrochelatase, EC 4.99.1.4
   Fe2+ + Sirohydrochlorin -> 3 H+ + Siroheme  (cytosol)
   Genes: WP_092497987.1

102. NAD diphosphatase, EC 3.6.1.9
   H2O + NAD+ -> AMP + 2 H+ + NMN  (cytosol)
   Genes: WP_092496146.1 or WP_092496397.1

103. Nicotinamide-nucleotide adenylyltransferase, EC 2.7.7.18
   ATP + H+ + NMN -> NAD+ + Diphosphate  (cytosol)
   Genes: WP_092498375.1

104. NAD kinase, EC 2.7.1.23
   ATP + NAD+ -> ADP + H+ + NADP+  (cytosol)
   Genes: WP_092495542.1

105. NAD nucleosidase, EC 3.5.1.-
   H2O + NAD+ -> ADPribose + H+ + Nicotinamide  (cytosol)

106. Nicotinamidase, EC 3.5.1.19
   H2O + Nicotinamide -> Nicotinate + Ammonium  (cytosol)
   Genes: WP_092497162.1 or WP_092499626.1 or WP_092499726.1

107. Nicotinic acid mononucleotide pyrophosphorylase, EC 6.3.4.21
   ATP + H2O + Nicotinate + 5-Phospho-alpha-D-ribose 1-diphosphate -> ADP + Nicotinate D-ribonucleotide + Phosphate + Diphosphate  (cytosol)
   Genes: WP_092494820.1

108. Nmn hydrolysis, EC 3.1.3.5
   H2O + NMN -> Phosphate + N Ribosylnicotinamide C11H15N2O5  (extracellular space)
   Genes: WP_092499424.1

109. Pantothenate kinase, EC 2.7.1.33
   ATP + (R)-Pantothenate -> D-4'-Phosphopantothenate + ADP + H+  (cytosol)
   Genes: WP_092496241.1

110. Phosphopantothenate-cysteine ligase, EC 6.3.2.5
   D-4'-Phosphopantothenate + CTP + L-Cysteine -> N-((R)-4-Phosphopantothenoyl)-L-cysteine + CMP + H+ + Diphosphate  (cytosol)
   Genes: WP_092496566.1

111. Phosphopantothenoylcysteine decarboxylase, EC 4.1.1.36
   N-((R)-4-Phosphopantothenoyl)-L-cysteine + H+ -> CO2 + Pantetheine 4'-phosphate  (cytosol)
   Genes: WP_092496566.1

112. Pantetheine-phosphate adenylyltransferase, EC 2.7.7.3
   ATP + H+ + Pantetheine 4'-phosphate -> Dephospho-CoA + Diphosphate  (cytosol)
   Genes: WP_092499952.1

113. Dephospho-CoA kinase, EC 2.7.1.24
   ATP + Dephospho-CoA -> ADP + CoA + H+  (cytosol)
   Genes: WP_092496303.1

114. Ribosylnicotinamide kinase, EC 2.7.1.22
   ATP + N Ribosylnicotinamide C11H15N2O5 -> ADP + H+ + NMN  (cytosol)
   Genes: WP_092494865.1

115. (L-seryl)adenylate synthase
   ATP + H+ + L-Serine <-> Diphosphate + L-seryl-AMP  (cytosol)
   Genes: WP_092499477.1

116. Coproporphyrinogen oxidase (O2 required), EC 1.3.3.3
   Coproporphyrinogen III + 2 H+ + O2 -> 2 CO2 + 2 H2O + Protoporphyrinogen IX  (cytosol)
   Genes: WP_092495156.1

117. Protoporphyrinogen oxidase (aerobic), EC 1.3.3.4
   1.5 O2 + Protoporphyrinogen IX -> 3 H2O + Protoporphyrin  (cytosol)
   Genes: WP_092496298.1 or WP_092497917.1

118. Oxygen Independent coproporphyrinogen-III oxidase, EC 1.3.99.22
   2 S-Adenosyl-L-methionine + Coproporphyrinogen III -> 2 CO2 + 2 5'-Deoxyadenosine + 2 L-Methionine + Protoporphyrinogen IX  (cytosol)
   Genes: WP_092494846.1 or WP_092496317.1

119. Glutamate-1-semialdehyde aminotransferase, EC 5.4.3.8
   L-Glutamate 1-semialdehyde <-> 5-Amino-4-oxopentanoate  (cytosol)

120. Porphobilinogen synthase, EC 4.2.1.24
   2 5-Amino-4-oxopentanoate -> H+ + 2 H2O + Porphobilinogen  (cytosol)
   Genes: WP_092495303.1

121. Hydroxymethylbilane synthase, EC 4.3.1.8
   H2O + 4 Porphobilinogen -> Hydroxymethylbilane + 4 Ammonium  (cytosol)

122. Uroporphyrinogen-III synthase, EC 4.2.1.75
   Hydroxymethylbilane -> H2O + Uroporphyrinogen III  (cytosol)
   Genes: WP_092498027.1

123. Uroporphyrinogen methyltransferase, EC 2.1.1.107
   2 S-Adenosyl-L-methionine + Uroporphyrinogen III -> 2 S-Adenosyl-L-homocysteine + Dihydrosirohydrochlorin + H+  (cytosol)
   Genes: WP_092497987.1 or WP_092498027.1

124. Sirohydrochlorin dehydrogenase (NAD), EC 1.3.1.76
   Dihydrosirohydrochlorin + NAD+ -> H+ + NADH + Sirohydrochlorin  (cytosol)
   Genes: WP_092497987.1

125. Uroporphyrinogen decarboxylase (uroporphyrinogen III), EC 4.1.1.37
   4 H+ + Uroporphyrinogen III -> 4 CO2 + Coproporphyrinogen III  (cytosol)
   Genes: WP_092496299.1

126. Glutamyl-tRNA reductase, EC 1.2.1.70
   L-Glutamyl-tRNA(Glu) + H+ + NADPH -> L-Glutamate 1-semialdehyde + NADP+ + TRNA (Glu)  (cytosol)

127. Glutamyl-tRNA synthetase, EC 6.1.1.24
   ATP + L-Glutamate + TRNA (Glu) -> AMP + L-Glutamyl-tRNA(Glu) + Diphosphate  (cytosol)
   Genes: WP_092496794.1 or WP_092496837.1

Genes: WP_092494734.1, WP_092497488.1, WP_092499475.1, WP_092495566.1, WP_092495601.1, WP_092496568.1, WP_092499057.1, WP_092496349.1, WP_092496787.1, WP_092496885.1, WP_092494760.1, WP_092495156.1, WP_092494846.1, WP_092496317.1, WP_092496348.1, WP_092496578.1, WP_092497231.1, WP_092495363.1, WP_092496029.1, WP_092496208.1, WP_092494602.1, WP_092495425.1, WP_092496856.1, WP_092495123.1, WP_092494758.1, WP_092494920.1, WP_092495165.1, WP_092496449.1, WP_092496483.1, WP_092496930.1, WP_092498363.1, WP_092498799.1, WP_092496303.1, WP_092496801.1, WP_092494921.1, WP_092495353.1, WP_092497523.1, WP_092494578.1, WP_092497069.1, WP_092499337.1, WP_092494706.1, WP_092494816.1, WP_092497492.1, WP_092496794.1, WP_092496837.1, WP_092494925.1, WP_092496265.1, WP_092499363.1, WP_092496082.1, WP_092496312.1, WP_092495361.1, WP_092498749.1, WP_092495550.1, WP_092494712.1, WP_092494722.1, WP_092499030.1, WP_092495959.1, WP_092497465.1, WP_092495122.1, WP_092499726.1, WP_092495438.1, WP_092497339.1, WP_092498841.1, WP_092495656.1, WP_092496154.1, WP_092498727.1, WP_092494751.1, WP_092494991.1, WP_092495183.1, WP_092496146.1, WP_092496397.1, WP_092495542.1, WP_092494820.1, WP_092498375.1, WP_092499424.1, WP_092497162.1, WP_092499626.1, WP_092496477.1, WP_092494786.1, WP_092496241.1, WP_092495303.1, WP_092496566.1, WP_092496298.1, WP_092497917.1, WP_092499952.1, WP_092495228.1, WP_092495298.1, WP_092495299.1, WP_092494865.1, WP_092495434.1, WP_092495435.1, WP_092495436.1, WP_092495437.1, WP_092498183.1, WP_092495432.1, WP_092499477.1, WP_092499385.1, WP_092497987.1, WP_092495296.1, WP_092499028.1, WP_092499196.1, WP_092496989.1, WP_092498027.1, WP_092496299.1

Subsystem: Cofactor and Prosthetic Group Biosynthesis